Type II secretion/Type IV pili in Candidatus Peribacter riflensis

Genome GCA_001430755.1 (Other_Bacteria); 8 of 27 orthologous groups present.

- GspE, Type II secretion system/type IV pilus assembly ATPase GspE/PulE/PilB (COG2804): PeribacterA2_0438 (ALM09822.1, 372 aa), PeribacterA2_1037 (ALM10395.1, 607 aa)
- GspF, Type II secretion system/type IV pilus membrane platform protein GspF/PulF/PilC (COG1459): PeribacterA2_0390 (ALM09778.1, 187 aa), PeribacterA2_1038 (ALM10396.1, 401 aa)
- GspO, Type II secretion system/type IV prepilin peptidase GspO/PulO/PilD (COG1989): PeribacterA2_1028 (ALM10386.1, 252 aa)
- GspO, Type II secretion system/type IV prepilin peptidase GspO/PulO/PilD (COG2165): PeribacterA2_1043 (ALM10401.1, 148 aa)
- PulJ, Type II secretion system protein PulJ/XcpW (COG4795): PeribacterA2_1042 (ALM10400.1, 215 aa)
- PilE, Type IV pilus minor pilin/pseudopilin PilE (COG4968): PeribacterA2_1039 (ALM10397.1, 959 aa)
- PilF, Type IV pilus assembly pilotin PilF, contains TPR repeats (COG3063): PeribacterA2_0347 (ALM09738.1, 622 aa), PeribacterA2_0911 (ALM10272.1, 198 aa), PeribacterA2_0990 (ALM10349.1, 254 aa)
- PilT, Type IV pilus retraction ATPase PilT/PilU (COG2805): PeribacterA2_0080 (ALM09476.1, 339 aa)
Not found in this genome: EpsS (COG6003), FimT (COG4970), GspC (COG3031), GspD (COG1450), GspL (COG4972), GspM (COG3166), GspN (COG6001), GspS (COG6002), ComE (COG4796), PilO (COG3167), FimV (COG3170), PilA (COG4969), PilJ (COG6004), PilV (COG4967), PilW (COG4966), PilX (COG4726), PilY1 (COG3419), PilX2 (COG6006), PilY2 (COG6005)
